MapMan bin: Lipid metabolism > phytosterol biosynthesis > plant sterol pathway > obtusifoliol 14-alpha demethylase
Species: Saccharum spontaneum
Database: MapMan bin assignment (PLAZA 5.0)
Identifier: 5.5.1.2
Parent bin: Lipid metabolism > phytosterol biosynthesis > plant sterol pathway

Genes assigned to this bin (17):
Sspon.02G0004950-2B, Sspon.03G0010550-1A, Sspon.03G0010550-2C, Sspon.06G0006860-1A, Sspon.06G0006860-1P, Sspon.06G0006860-2B, Sspon.06G0006860-3D, Sspon.06G0015790-1A, Sspon.06G0015790-1T, Sspon.06G0015790-2C, Sspon.06G0015800-1A, Sspon.06G0015820-1A, Sspon.06G0015820-2C, Sspon.07G0017770-1A, Sspon.07G0017770-2B, Sspon.07G0017770-3C, Sspon.07G0017770-4D
